Amino sugar and nucleotide sugar metabolism in unclassified Clostridium (metagenomic species pangenome msp_1866)
Subsystem of Gut microbiome atlas model msp_1866, a genome-scale metabolic model of unclassified Clostridium (metagenomic species pangenome msp_1866). It holds 11 reactions.
The model file names no subsystems; reactions are grouped by the subsystem or pathway that their identifiers have in BiGG, VMH, KEGG or MetaCyc, so a group may be only a fragment of its pathway.

1. Hexosaminidase, EC 3.2.1.52
   H2O + Chitobiose → 2 N-Acetyl-D-glucosamine  (cytosol)

2. Protein-N(pai)-phosphohistidine:sugar N(pai)-phosphotransferase, EC 2.7.1.69
   H+ + N-Acetyl-D-glucosamine + Protein N-pros-phosphohistidine → N-Acetyl-D-glucosamine 6-phosphate + Protein histidine  (cytosol)

3. CTP:N-acylneuraminate cytidylyltransferase, EC 2.7.7.43
   CTP + Neu5Ac → PPi + CMP-N-acetylneuraminate  (cytosol)

4. D-Glucosamine 1-phosphate 1,6-phosphomutase, EC 5.4.2.10, 5.4.2.2
   D-Glucosamine1-phosphate ⇌ D-Glucosamine phosphate  (cytosol)

5. D-Glucosamine-6-phosphate ketol-isomerase(deaminating), EC 3.5.99.6
   H2O + D-Glucosamine phosphate ⇌ NH3 + D-fructose-6-phosphate  (cytosol)

6. CTP:N-acylneuraminate cytidylyltransferase, EC 2.7.7.43
   CTP + NeuNGc → PPi + CMP-NeuNGc  (cytosol)

7. Acetyl-CoA:D-glucosamine-1-phosphate N-acetyltransferase, EC 2.3.1.157, 2.3.1.4
   Acetyl-CoA + D-Glucosamine1-phosphate → CoA + H+ + N-Acetyl-D-glucosamine1-phosphate  (cytosol)

8. UTP:N-acetyl-alpha-D-glucosamine-1-phosphate uridylyltransferase, EC 2.7.7.23
   UTP + N-Acetyl-D-glucosamine1-phosphate ⇌ PPi + UDP-N-acetylglucosamine  (cytosol)

9. Phosphoenolpyruvate:UDP-N-acetyl-D-glucosamine, EC 2.5.1.7
   UDP-N-acetylglucosamine + Phosphoenolpyruvate ⇌ Phosphate + H+ + UDP-N-acetylglucosamine enolpyruvate  (cytosol)

10. UDP-N-acetylmuramate:NADP+ oxidoreductase, EC 1.1.1.158
   NADH + H+ + UDP-N-acetylglucosamine enolpyruvate → NAD + UDP-MurNAc  (cytosol)

11. UDP-N-acetylmuramate:NADP+ oxidoreductase, EC 1.1.1.158
   NADPH + H+ + UDP-N-acetylglucosamine enolpyruvate → NADP + UDP-MurNAc  (cytosol)